# Redox homeostasis > glutathione-based redox regulation

Organism: Manihot esculenta
Source: MapMan bin assignment (MapMan store resource 540)

Redox homeostasis > glutathione-based redox regulation > glutathione biosynthesis (4):
- LOC110620972 (glutathione synthetase, chloroplastic)
- LOC110609607 (glutamate--cysteine ligase, chloroplastic)
- manes.01g061500
- LOC110622968 (glutathione synthetase, chloroplastic)

Redox homeostasis > glutathione-based redox regulation > glutathione degradation (4):
LOC110626105, LOC110606600, LOC110618525, LOC110603046

Redox homeostasis > glutathione-based redox regulation > glutathione S-transferase activities (64):
- manes.09g071200
- LOC110619286 (protein IN2-1 homolog B)
- LOC110610074 (glutathione S-transferase T1)
- LOC110626138 (probable glutathione S-transferase parC)
- LOC110629145 (glutathione S-transferase F13)
- LOC110608700 (glutathione S-transferase T1)
- LOC110622687 (glutathione S-transferase L3)
- manes.10g113000
- LOC110608603 (glutathione S-transferase F9)
- LOC110618044 (glutathione S-transferase zeta class)
- LOC110609934 (glutathione S-transferase F9)
- LOC110613521 (probable glutathione S-transferase parA)
- LOC110602940 (glutathione S-transferase U19)
- LOC110610814 (probable glutathione S-transferase)
- LOC110622002 (glutathione S-transferase L3)
- LOC110618789 (probable glutathione S-transferase)
- LOC110608751 (glutathione S-transferase U7)
- LOC110623479 (probable glutathione S-transferase)
- LOC110630293 (probable glutathione S-transferase)
- LOC110608752 (glutathione S-transferase U7)
- LOC110625798 (probable glutathione S-transferase parC)
- LOC110621697 (probable glutathione S-transferase)
- LOC110620278 (glutathione S-transferase L3)
- LOC110599667 (probable glutathione S-transferase)
- manes.10g113300
- LOC110622469 (probable glutathione S-transferase parC)
- LOC110625801 (probable glutathione S-transferase parC)
- LOC110607058 (glutathione transferase GST 23)
- LOC110604511 (glutathione S-transferase TCHQD)
- LOC110626139 (probable glutathione S-transferase parC)
- LOC110625065 (probable glutathione S-transferase)
- manes.06g093200
- LOC110612677 (probable glutathione S-transferase)
- LOC110608755 (glutathione S-transferase U7)
- LOC110608778 (glutathione S-transferase F11)
- LOC110621027 (glutathione S-transferase F9)
- LOC110622001 (probable glutathione S-transferase)
- LOC110620441 (glutathione S-transferase T1)
- LOC110628561 (probable glutathione S-transferase)
- LOC110608015 (glutathione S-transferase F9)
- LOC110616305 (probable glutathione S-transferase)
- LOC110622309 (probable glutathione S-transferase parC)
- LOC110606624 (glutathione S-transferase)
- LOC110625802 (probable glutathione S-transferase)
- LOC110608754 (glutathione S-transferase U7)
- LOC122721239 (probable glutathione S-transferase)
- LOC122724674 (probable glutathione S-transferase parC)
- LOC110616079 (glutathione S-transferase zeta class)
- LOC110610322 (probable glutathione S-transferase parC)
- LOC110623670 (probable glutathione S-transferase)
- LOC110602561 (probable glutathione S-transferase)
- LOC110622459 (probable glutathione S-transferase)
- LOC110601968 (glutathione transferase GST 23)
- LOC110614493 (glutathione S-transferase)
- manes.11g046300
- LOC110627718 (glutathione S-transferase T1)
- LOC110622308 (probable glutathione S-transferase parC)
- LOC110623480 (probable glutathione S-transferase)
- LOC110625076 (probable glutathione S-transferase)
- LOC110608753 (glutathione S-transferase U7)
- LOC110612106 (probable glutathione S-transferase)
- LOC110602941 (probable glutathione S-transferase)
- LOC110602942 (glutathione S-transferase U19)
- LOC110608947 (glutathione S-transferase U17)

Identifier: 10.3
Parent bin: Redox homeostasis
Child terms with annotated genes: Redox homeostasis > glutathione-based redox regulation > glutathione biosynthesis (4); Redox homeostasis > glutathione-based redox regulation > glutathione degradation (4); Redox homeostasis > glutathione-based redox regulation > glutathione S-transferase activities (64)
